A KEGG organism pathway
Organism: Jeongeupia wiesaeckerbachi (Prokaryotes > Bacteria > Betaproteobacteria > Jeongeupia)
Genes are placed on KEGG's reference pathway by orthology. The organism may not use every step.
Only part of this genome's gene assignments is listed here.

Genes
rnc (R0382_002660): ribonuclease III [K03685; EC 3.1.26.3]
orn (R0382_002462): oligoribonuclease [K13288; EC 3.1.-.-]

The pathway described above: Ribosome biogenesis in eukaryotes - Jeongeupia wiesaeckerbachi
KEGG pathway jwk03008
Class: Genetic Information Processing > Translation
